EMBL GEMs Flectobacillus major DSM 103, a genome-scale metabolic model of Flectobacillus major DSM 103: subsystems with one or two reactions
The model file names no subsystems; reactions are grouped by the subsystem or pathway that their identifiers have in BiGG, VMH, KEGG or MetaCyc, so a group may be only a fragment of its pathway.

- 2-Oxoglutarate + H+ + Isochorismate -> 2-Succinyl-6-hydroxy-2,4-cyclohexadiene-1-carboxylate + CO2 + Pyruvate in the cytosol. 2 succinyl 6 hydroxy 2 4 cyclohexadiene 1 carboxylate synthase (EC 2.2.1.9, 2.5.1.64, 4.1.1.71), encoded by WP_026995354.1.
Subsystem: Ubiquinone and other terpenoid-quinone biosynthesis

- 4-Aminobutanal + H2O + NADP+ -> 4-Aminobutanoate + 2 H+ + NADPH in the cytosol. 4-Aminobutyraldehyde:NAD+ oxidoreductase (EC 1.2.1.3), encoded by WP_026995011.1.
Subsystem: Urea cycle and metabolism of amino groups

- Crotonoyl-CoA + H+ + NADH -> Butanoyl-CoA + NAD+ in the cytosol. Acyl-CoA dehydrogenase (butanoyl-CoA) (EC 1.3.99.2), encoded by WP_026996177.1 or WP_044172417.1 or WP_044172560.1.
- H+ + Trans-Hex-2-enoyl-CoA + NADH -> Hexanoyl-CoA (n-C6:0CoA) + NAD+ in the cytosol. Acyl-CoA dehydrogenase (hexanoyl-CoA) (EC 1.3.1.44), encoded by WP_044172417.1.
Subsystem: Fatty Acid Degradation

- ATP + CoA + Propionate (n-C3:0) -> AMP + Propanoyl-CoA + Diphosphate in the cytosol. Acetyl-CoA synthase (propionate) (EC 6.2.1.17), encoded by WP_026994396.1 or WP_026994397.1 or WP_026997716.1.
- ATP + Bicarbonate + Propanoyl-CoA -> ADP + H+ + (S)-Methylmalonyl-CoA + Phosphate in the cytosol. Propionyl-CoA carboxylase (EC 6.4.1.3), encoded by WP_026994648.1.
Subsystem: Propanoate metabolism

- ATP + Deoxycytidine -> ADP + DCMP + H+ in the cytosol. Deoxycytidine kinase (EC 2.7.1.145, 2.7.1.213, 2.7.1.74), encoded by WP_026995383.1.
- ATP + 2-(Formamido)-N1-(5-phospho-D-ribosyl)acetamidine -> ADP + 5-amino-1-(5-phospho-D-ribosyl)imidazole + H+ + Phosphate in the cytosol. Phosphoribosylaminoimidazole synthetase (EC 6.3.3.1), encoded by WP_044175056.1.
Subsystem: Nucleotides and nucleic acids

- DAMP + DATP <-> 2 DADP in the cytosol. Adenylate kinase (d form), encoded by WP_026996040.1.
- ATP + H+ + Sulfate -> Adenosine 5'-phosphosulfate + Diphosphate in the cytosol. Sulfate adenylyltransferase (EC 2.7.7.4), encoded by WP_044172319.1 and WP_081681344.1.
Subsystem: Nucleotides

- 5-amino-1-(5-phospho-D-ribosyl)imidazole + CO2 <-> 5-amino-1-(5-phospho-D-ribosyl)imidazole-4-carboxylate + H+ in the cytosol. Phosphoribosylaminoimidazole carboxylase (EC 4.1.1.21), encoded by WP_044171920.1 and WP_044171921.1.
Subsystem: IMP Biosynthesis

- D-Glyceraldehyde + H+ + NADPH -> Glycerol + NADP+ in the cytosol. Alcohol dehydrogenase  glycerol  NADP (EC 1.1.1.72), encoded by WP_026995364.1 or WP_026998059.1.
- D-Glyceraldehyde + H2O + NAD+ -> (R)-Glycerate + 2 H+ + NADH in the cytosol. D-Glyceraldehyde dehydrogenase (EC 1.2.1.3), encoded by WP_026995011.1 or WP_026995810.1.
Subsystem: Glycerolipid metabolism

- H2O + NAD+ + Indole 3 acetaldehyde -> 2 H+ + NADH + Indole 3 acetate in the cytosol. Aldehyde dehydrogenase (indole-3-acetaldehyde, NAD) (EC 1.2.1.3), encoded by WP_026995810.1.
- 2-Oxoglutarate + L-Tryptophan <-> L-Glutamate + Indolepyruvate in the cytosol. Tryptophan transaminase (EC 2.6.1.27), encoded by WP_026995277.1 or WP_026997932.1.
Subsystem: Tryptophan metabolism

- 199 H2O + Amylose (n=300 repeat units, alpha-1,4-glc) -> 100 D-Glucose + 100 Maltose in the extracellular space. Amylose hydrolysis by alpha-1,4-amylase, encoded by WP_081681305.1.
Subsystem: Starch metabolism

- Chorismate + Ammonium -> Anthranilate + H+ + H2O + Pyruvate in the cytosol. Anthranilate synthase 2 (EC 4.1.3.27), encoded by WP_044172436.1 and WP_044172439.1.
Subsystem: Phenylalanine, tyrosine and tryptophan biosynthesis

- Beta-Alanine + Pyruvate <-> L-Alanine + Malonate semialdehyde in the cytosol. B alanine pyruvate aminotransferase (EC 2.6.1.18), no gene assigned.
Subsystem: beta-Alanine metabolism

- ATP [cytosol] + H2O [cytosol] + Choline sulfate [periplasm] -> ADP [cytosol] + H+ [cytosol] + Phosphate [cytosol] + Choline sulfate [cytosol]. Choline sulfate ABC transporter, no gene assigned.
Subsystem: Transport, ABC system

- H2O + Choline sulfate -> Choline + H+ + Sulfate in the cytosol. CHOLINE-SULFATASE-RXN (EC 3.1.6.6), encoded by WP_044175603.1.
Subsystem: Alternate Carbon and Nitrogen source, Amines and Polyamines Metabolism

- ATP + Deoxyadenosine -> ADP + DAMP + H+ in the cytosol. Deoxyadenosine kinase (EC 2.7.1.76), encoded by WP_026995383.1.
Subsystem: Purine metabolism

- D-Alanine + H2O + O2 -> Hydrogen peroxide + Ammonium + Pyruvate in the cytosol. D amino acid oxidase (EC 1.4.3.3), encoded by WP_026994534.1 or WP_044173419.1.
- L-Alanine + Reduced glutathione -> Cys-Gly + 5 L Glutamyl L alanine in the cytosol. G glutamyltransferase (EC 2.3.2.2), encoded by WP_044170851.1.
Subsystem: Other Amino Acid Metabolism

- Dihydroneopterin -> Glycolaldehyde + 2 Amino 4 hydroxy 6 hydroxymethyl 7 8 dihydropteridine in the cytosol. Dihydroneopterin aldolase, encoded by WP_026995336.1 or WP_044171906.1.
- Chorismate + Ammonium -> 4-amino-4-deoxychorismate + H2O in the cytosol. PABB (EC 2.6.1.85), encoded by WP_044174636.1.
Subsystem: Folate biosynthesis

- (S)-Dihydroorotate + Menaquinone 6 <-> Orotate + Menaquinol 6 in the cytosol. DHORD3 (EC 1.3.3.1), encoded by WP_026997645.1.
Subsystem: UTP/CTP de novo Synthesis

- H+ + NADH + 6,7-Dihydrobiopterin -> NAD+ + Tetrahydrobiopterin in the cytosol. 6,7-dihydropteridine reductase (EC 1.5.1.34), encoded by WP_044171783.1.
Subsystem: Tetrahydrobiopterin

- H+ + 1-hydroxy-2-methyl-2-(E)-butenyl 4-diphosphate + NADPH -> Dimethylallyl diphosphate + H2O + NADP+ in the cytosol. 1-hydroxy-2-methyl-2-(E)-butenyl 4-diphosphate reductase (dmpp) (EC 1.17.1.2), encoded by WP_026996833.1.
- H+ + 1-hydroxy-2-methyl-2-(E)-butenyl 4-diphosphate + NADPH -> H2O + Isopentenyl diphosphate + NADP+ in the cytosol. 1-hydroxy-2-methyl-2-(E)-butenyl 4-diphosphate reductase (ipdp) (EC 1.17.1.2), encoded by WP_026996833.1.
Subsystem: Terpenoid backbone biosynthesis

- ATP + CoA + Hexadecanoate (n-C16:0) -> AMP + Palmitoyl-CoA (n-C16:0CoA) + Diphosphate in the cytosol. Fatty acid  CoA ligase  hexadecanoate (EC 6.2.1.3), encoded by WP_026996569.1.
Subsystem: Fatty acid activation

- Formate + NAD+ -> CO2 + NADH in the cytosol. Formate dehydrogenase (EC 1.2.1.2), encoded by WP_026997349.1 and WP_044173765.1.
Subsystem: Methane metabolism

- FAD [cytosol] + D-Gluconate [periplasm] <-> FADH2 [cytosol] + 2-Dehydro-D-gluconate [periplasm]. GADktpp (EC 1.1.99.3), encoded by WP_026997353.1 and WP_026997803.1.
Subsystem: Glycolysis

- Glycine + H+ + Lipoylprotein -> CO2 + S Aminomethyldihydrolipoylprotein in the cytosol. Glycine-cleavage complex (EC 1.4.4.2), no gene assigned.
Subsystem: Glycine, serine and threonine metabolism

- 5,6,7,8-Tetrahydrofolate + S Aminomethyldihydrolipoylprotein -> 5,10-Methylenetetrahydrofolate + Ammonium + Dihydrolipolprotein in the cytosol. Glycine cleavage complex (EC 2.1.2.10), encoded by WP_044172506.1 or (WP_026994598.1 and WP_044172506.1).
Subsystem: One carbon pool by folate

- H2O + Xylan (4 backbone units, 1 glcur side chain) <-> D-Glucuronate + Xylotetraose in the cytosol. Alpha-glucuronidase, de-branching xylan, encoded by WP_026993967.1.
- 3 H2O + Xylotetraose <-> 4 D-Xylose in the cytosol. Exo-xylosidase, encoded by WP_044174910.1.
Subsystem: Xylan Metabolism

- 1124 H2O + Glycogen (n=1500 repeat units) (glc alpha 1,4/6 glc) -> 750 D-Glucose + 375 Maltose in the extracellular space. Glycogen hydrolysis by samylases, encoded by WP_081681305.1.
Subsystem: Glycogen Metabolism

- 2 Reduced glutathione + Hydrogen peroxide -> Oxidized glutathione + 2 H2O in the cytosol. Glutathione peridoxase (EC 1.11.1.9), encoded by WP_026998024.1 or WP_081681445.1.
- ATP + 2 H2O + 5-Oxoproline -> ADP + L-Glutamate + H+ + Phosphate in the cytosol. 5-Oxoproline amidohydrolase (ATP-hydrolysing) (ir) (EC 3.5.2.9), encoded by WP_044174399.1.
Subsystem: Glutathione metabolism

- Isocitrate + NAD+ <-> 2-Oxoglutarate + CO2 + NADH in the cytosol. Isocitrate dehydrogenase (NAD) (EC 1.1.1.41), encoded by WP_026994843.1.
Subsystem: Citrate cycle (TCA cycle)

- H+ [extracellular space] + Isocitrate [extracellular space] <-> H+ [cytosol] + Isocitrate [cytosol]. Isocitrate transport inout via proton symport, encoded by WP_026993755.1.
Subsystem: ICIT transport

- Acetyl-CoA + 20 H+ + 7 Malonyl-CoA + 14 NADPH -> 7 CO2 + 8 CoA + 6 H2O + Hexadecanoate (n-C16:0) + 14 NADP+ in the cytosol. B-ketoacyl synthetase (palmitate, n-C16:0) (EC 2.3.1.85), encoded by WP_026998007.1 and WP_044173179.1.
Subsystem: Fatty acid elongation

- D-Lactate + Menaquinone 6 -> Pyruvate + Menaquinol 6 in the cytosol. LDH D1, encoded by WP_026994295.1.
Subsystem: Respiratory chain

- 14 H2O + Laminarin (n=30 repeat units, beta -1,3 glc) -> 15 Laminaribiose in the extracellular space. Laminarinase (extracellular), encoded by WP_044171465.1.
Subsystem: Laminarine Metabolism

- H2O + Mannotriose (beta-1,4) -> D-Mannose + Mannobiose (beta-1,4) in the cytosol. Mannase, encoded by WP_044171365.1.
- H2O + Mannobiose (beta-1,4) -> 2 D-Mannose in the cytosol. Mannase, encoded by WP_044171365.1.
Subsystem: Mannan Metabolism

- D-Glucose 6-phosphate -> 1D-myo-Inositol 1-phosphate in the cytosol. Myo Inositol 1 phosphate synthase (EC 5.5.1.4), encoded by WP_026995765.1.
Subsystem: Inositol phosphate metabolism

- CoA + NAD+ + Propanal <-> H+ + NADH + Propanoyl-CoA in the cytosol. Methylmalonate-semialdehyde dehydrogenase (propanol) (EC 1.2.1.87), no gene assigned.
Subsystem: 1 2 Propanediol Catabolism

- H+ + Ammonia <-> Ammonium in the cytosol. Ammomnium proton dissociation, spontaneous (no gene).
Subsystem: Other

- ATP + H2O -> ADP + H+ + Phosphate in the cytosol. Nucleoside-triphosphatase (ATP) (EC 3.6.4.9), encoded by WP_026994259.1 or WP_026997692.1 or WP_044170803.1.
- ATP + H2O -> ADP + H+ + Phosphate in the cytosol. ATP maintenance requirement (EC 3.6.1.15, 3.6.1.3, 3.6.1.5), spontaneous (no gene).
Subsystem: Biomass and maintenance functions

- Nitrate + Reduced thioredoxin -> H2O + Nitrite + Oxidized thioredoxin in the cytosol. NTRARz, encoded by WP_026995029.1.
Subsystem: Nitrite metabolism

- DTDP-L-rhamnose + Undecaprenyl diphospho N-acetyl-glucosamine -> DTDP + H+ + Rhamanosyl-N-acetylglucosamyl-undecaprenyl diphosphate in the cytosol. Rhamnosyltransferase (LPS O16 antigen biosynthesis), encoded by WP_026994498.1.
Subsystem: Arabinogalactan biosynthesis

- H+ + Pyruvate + Lipoamide -> CO2 + S-Acetyldihydrolipoamide in the cytosol. Pyruvate dehydrogenase (lipoamide) (EC 1.2.4.1), encoded by WP_026995978.1 or WP_026996461.1.
- CoA + S-Acetyldihydrolipoamide <-> Acetyl-CoA + Dihydrolipoamide in the cytosol. Pyruvate dehydrogenase (dihydrolipoamide) reversible (EC 2.3.1.12), no gene assigned.
Subsystem: Gluconeogenesis

- O2 + L-Phenylalanine + Tetrahydrobiopterin -> H2O + L-Tyrosine + 6,7-Dihydrobiopterin in the cytosol. L-Phenylalanine,tetrahydrobiopterin:oxygen oxidoreductase (4-hydroxylating) Phenylalanine, tyrosine and tryptophan biosynthesis EC:1.14.16.1, encoded by WP_044171580.1.
Subsystem: Homogentisate Pathway

- ATP + Diphosphate -> ADP + Inorganic triphosphate in the cytosol. Polyphosphate kinase, encoded by WP_026993817.1 or WP_044173087.1 or WP_044175151.1.
- ATP + Phosphate -> ADP + Diphosphate in the cytosol. Polyphosphate kinase, encoded by WP_026993817.1 or WP_044173087.1.
Subsystem: Respiration

- Hydrogen peroxide + Methanol -> Formaldehyde + 2 H2O in the cytosol. Peroxidase (multiple substrates) (EC 1.11.1.7), encoded by WP_026993941.1.
Subsystem: Redox Metabolism

- O2 + Pyridoxine -> Hydrogen peroxide + Pyridoxal in the cytosol. Pyridoxine oxidase (EC 1.4.3.5), encoded by WP_026994395.1.
Subsystem: Vitamin B6 metabolism

- 2 Hydrogen peroxide + Pyridoxamine -> 2 H2O + Ammonium + 0.5 O2 + Pyridoxal in the cytosol. Pyridoxal oxidase (EC 1.4.3.5), encoded by WP_026994395.1.
Subsystem: Pyridoxine Metabolism

- H2O + Raffinose -> D-Fructose + Melibiose in the cytosol. Raffinose hydrolyzing enzyme (EC 3.2.1.26), encoded by WP_052354252.1.
Subsystem: Raffinose Metabolism

- H2O + Raffinose -> D-Fructose + Melibiose in the periplasm. Raffinose hydrolase (EC 3.2.1.26), no gene assigned.
Subsystem: Alternate Carbon source

- H+ [extracellular space] + Ribitol [extracellular space] -> H+ [cytosol] + Ribitol [cytosol]. Ribitol transport in via proton symporter, no gene assigned.
- NAD+ + Ribitol <-> H+ + NADH + D-Ribulose in the cytosol. Ribitol dehydrogenase (EC 1.1.1.56), encoded by WP_026994911.1.
Subsystem: Pentose and glucuronate interconversions

- H+ [extracellular space] + L-Rhamnose [extracellular space] -> H+ [cytosol] + L-Rhamnose [cytosol]. L-rhamnose transport via proton symport, encoded by WP_026995273.1.
Subsystem: Fructose and mannose metabolism

- Pyruvate + L-Serine <-> L-Alanine + Hydroxypyruvate in the cytosol. Serine-pyruvate aminotransferase (EC 2.6.1.51), no gene assigned.
Subsystem: Alanine, aspartate and glutamate metabolism

- DTDP-L-rhamnose + NADP+ <-> DTDP-4-dehydro-6-deoxy-L-mannose + H+ + NADPH in the cytosol. DTDP-4-dehydrorhamnose reductase (EC 1.1.1.133), encoded by WP_026994628.1.
Subsystem: Lipopolysaccharide biosynthesis

- Hydrogen peroxide + Reduced thioredoxin -> 2 H2O + Oxidized thioredoxin in the cytosol. Hydrogen peroxide reductase (thioredoxin) (EC 1.11.1.16), encoded by (WP_026994256.1 and WP_026995029.1) or (WP_026994721.1 and WP_026995467.1) or (WP_026995029.1 and WP_052353895.1).
Subsystem: Cofactor and Prosthetic Group Metabolism

- H2O + Thiamin -> 4-Amino-5-hydroxymethyl-2-methylpyrimidine + 4-Methyl-5-(2-hydroxyethyl)-thiazole + H+ in the cytosol. Thiaminase (EC 3.5.99.2), encoded by WP_026995550.1.
Subsystem: Thiamine metabolism

- 2 H+ + H2O + Urea -> CO2 + 2 Ammonium in the cytosol. Urease (EC 3.5.1.5), no gene assigned.
Subsystem: UREA CYCLE